EMBL GEMs Mycobacterium aurum: Propanoate metabolism
Organism: Mycobacterium aurum
3 reactions and 14 genes.
The model file names no subsystems; reactions are grouped by the subsystem or pathway that their identifiers have in BiGG, VMH, KEGG or MetaCyc, so a group may be only a fragment of its pathway.

1. Acetyl-CoA synthase (propionate) (ACS2), EC 6.2.1.17
   ATP + CoA + Propionate (n-C3:0) → AMP + Propanoyl-CoA + Diphosphate  (cytosol)
   Genes: WP_087019445.1 or WP_087026646.1 or WP_087027084.1 or WP_087027876.1

2. Propionyl-CoA carboxylase (PPCOAC), EC 6.4.1.3
   ATP + Bicarbonate + Propanoyl-CoA → ADP + H+ + (S)-Methylmalonyl-CoA + Phosphate  (cytosol)
   Genes: WP_087021257.1 or (WP_073857898.1 and WP_087028296.1) or (WP_087020114.1 and WP_087026863.1) or (WP_087024691.1 and WP_087032410.1) or (WP_087025150.1 and WP_087026872.1) or (WP_087026863.1 and WP_087026872.1)

3. (S)-Methylmalonate semialdehyde:NAD+ oxidoreductase (CoA-propanoylating) (MMTSAO), EC 1.2.1.27
   CoA + NAD+ + (S)-Methylmalonate semialdehyde → CO2 + NADH + Propanoyl-CoA  (cytosol)
   Genes: WP_087028484.1